# Enterococcus faecalis R712

Carbohydrate-active enzymes of this genome, by CAZy family (locus or protein name [GenBank protein]).
Taxonomy ID: 699186
Lineage: cellular organisms; Bacteria; Bacillati; Bacillota; Bacilli; Lactobacillales; Enterococcaceae; Enterococcus; Enterococcus faecalis
Glycoside Hydrolases (GH) in 59 proteins; GlycosylTransferases (GT) in 23 proteins; Polysaccharide Lyases (PL) in 3 proteins; Carbohydrate Esterases (CE) in 4 proteins; Auxiliary Activitys (AA) in 2 proteins; Carbohydrate-Binding Modules (CBM) in 8 proteins

GH1
  EYB36_08925 [QGI55942.1]
  EYB36_07115 [QGI55597.1]
  EYB36_12660 [QGI56627.1]
  EYB36_15500 [QGI57160.1]
  EYB36_05775 [QGI55364.1]
  EYB36_02285 [QGI54715.1]
  EYB36_02280 (AscB) [QGI54714.1]
  EYB36_02385 [QGI54734.1]
GH2
  EYB36_13310 (EbgA) [QGI56754.1]
GH3
  EYB36_07090 [QGI55593.1]
GH4
  EYB36_07950 [QGI55755.1]
GH13
  EYB36_07625 [QGI55693.1]
  EYB36_08905 [QGI55940.1]
  EYB36_07630 [QGI55694.1]
GH18
  EYB36_02470 [QGI54750.1]
  EYB36_13795 [QGI56842.1]
GH18+GH20
  EYB36_01585 [QGI54611.1]
GH23
  EYB36_08505 [QGI55862.1]
  EYB36_10245 [QGI56183.1]
  EYB36_14095 [QGI56893.1]
  EYB36_13015 [QGI56697.1]
GH24
  EYB36_00100 [QGI54330.1]
GH25
  EYB36_11145 [QGI56346.1]
GH25+CBM50+CBM50
  EYB36_11310 [QGI56378.1]
GH31+CBM32
  EYB36_09960 [QGI56135.1]
GH32
  EYB36_00725 [QGI54443.1]
  EYB36_08910 [QGI57306.1]
  EYB36_00180 [QGI54343.1]
GH35
  EYB36_10095 [QGI56160.1]
  EYB36_09875 [QGI56118.1]
  EYB36_04460 [QGI55115.1]
GH38
  EYB36_09400 [QGI56029.1]
GH63
  EYB36_01390 [QGI54577.1]
GH65
  EYB36_15225 [QGI57107.1]
  EYB36_05165 [QGI55248.1]
GH73
  EYB36_11300 [QGI56376.1]
  EYB36_00650 [QGI54429.1]
  EYB36_02045 [QGI54697.1]
  EYB36_09955 [QGI56134.1]
  EYB36_11795 [QGI56467.1]
  EYB36_12815 [QGI56658.1]
GH73+CBM50
  EYB36_08820 [QGI55923.1]
GH73+CBM50+CBM50+CBM50+CBM50+CBM50+CBM50
  EYB36_04385 [QGI55100.1]
GH88
  EYB36_11705 [QGI56451.1]
  EYB36_04455 [QGI55114.1]
GH92
  EYB36_11615 [QGI56433.1]
GH94
  EYB36_07095 [QGI55594.1]
GH125
  EYB36_09405 [QGI56030.1]
GH126
  EYB36_04805 [QGI57281.1]
GH136
  EYB36_11675 [QGI56445.1]
GH154
  EYB36_04445 [QGI55112.1]
  EYB36_11710 [QGI56452.1]
GH170
  EYB36_12105 [QGI56526.1]
  EYB36_08580 [QGI55877.1]
  EYB36_04575 [QGI55137.1]
GHnc
  EYB36_00915 [QGI54475.1]
  EYB36_08255 [QGI55814.1]
GT2
  EYB36_11230 [QGI56363.1]
  EYB36_11180 [QGI56353.1]
  EYB36_11240 [QGI56365.1]
  EYB36_04820 [QGI55184.1]
  EYB36_11205 [QGI56358.1]
  EYB36_14160 [QGI56903.1]
  EYB36_11115 [QGI56341.1]
  EYB36_11155 [QGI56348.1]
  EYB36_11130 [QGI56343.1]
GT2+GT2
  EYB36_11175 [QGI56352.1]
GT4
  EYB36_13925 [QGI56868.1]
  EYB36_13920 [QGI56867.1]
GT8
  EYB36_09905 [QGI56124.1]
  EYB36_09900 [QGI56123.1]
GT28
  EYB36_05650 (MurG) [QGI55339.1]
GT51
  EYB36_09570 [QGI56062.1]
  EYB36_03790 [QGI54988.1]
  EYB36_06630 [QGI55504.1]
GT119
  EYB36_12210 [QGI56546.1]
  EYB36_07400 [QGI55653.1]
  EYB36_12380 [QGI56576.1]
  EYB36_07405 [QGI55654.1]
GTnc
  EYB36_11235 [QGI56364.1]
PL8
  EYB36_04485 [QGI55119.1]
PL12
  EYB36_03500 [QGI54932.1]
CE4
  EYB36_03435 [QGI54922.1]
  EYB36_10055 [QGI56153.1]
CE7
  EYB36_07080 [QGI55591.1]
CE9
  EYB36_07495 (NagA) [QGI55670.1]
AA10
  EYB36_02475 [QGI54751.1]
  EYB36_15580 [QGI57176.1]
CBM32+PL8
  EYB36_14660 [QGI56998.1]
CBM34+GH13
  EYB36_07620 [QGI55692.1]
CBM50
  EYB36_02815 [QGI54812.1]
  EYB36_08260 [QGI55815.1]